DUMP biosynthesis in Calocera viscosa TUFC12733

Class: Pyrimidine metabolism. Proteins placed by automatic annotation (unreviewed entries).

Sub-pathway: dUMP from dCTP (dUTP route)
Step 2 of 2: dUTP diphosphatase (EC 3.6.1.23). Genes: CALVIDRAFT_491407 (A0A167FRL9), CALVIDRAFT_565320 (A0A167KRD3)
  dUTP + H2O = dUMP + diphosphate + H(+) [RHEA:10248]
